One subsystem of EMBL GEMs Lactobacillus fabifermentans DSM 21115, a genome-scale metabolic model of Lactobacillus fabifermentans DSM 21115: 5 reactions and 2 genes.
The model file names no subsystems; reactions are grouped by the subsystem or pathway that their identifiers have in BiGG, VMH, KEGG or MetaCyc, so a group may be only a fragment of its pathway.

1. Hydroxymethylpyrimidine kinase (CTP)
   4-Amino-5-hydroxymethyl-2-methylpyrimidine + CTP => 4-Amino-2-methyl-5-phosphomethylpyrimidine + CDP + H+  (cytosol)
   Genes: WP_024625897.1

2. Hydroxymethylpyrimidine kinase (UTP)
   4-Amino-5-hydroxymethyl-2-methylpyrimidine + UTP => 4-Amino-2-methyl-5-phosphomethylpyrimidine + H+ + UDP  (cytosol)
   Genes: WP_024625897.1

3. Hydroxymethylpyrimidine kinase (GTP)
   4-Amino-5-hydroxymethyl-2-methylpyrimidine + GTP => 4-Amino-2-methyl-5-phosphomethylpyrimidine + GDP + H+  (cytosol)
   Genes: WP_024625897.1

4. 5,10-methylenetetrahydrofolate reductase (FADH2), EC 1.7.99.5
   FADH2 + H+ + 5,10-Methylenetetrahydrofolate => 5-Methyltetrahydrofolate + FAD  (cytosol)

5. Phosphopantothenate-cysteine ligase, EC 6.3.2.5
   D-4'-Phosphopantothenate + CTP + L-Cysteine => N-((R)-4-Phosphopantothenoyl)-L-cysteine + CDP + H+ + Phosphate  (cytosol)
   Genes: WP_024625594.1

Genes: WP_024625897.1, WP_024625594.1

Subsystem: Vitamins and Cofactor Biosynthesis